DUMP biosynthesis in Hydrogenophaga borbori

Class: Pyrimidine metabolism. Proteins placed by automatic annotation (unreviewed entries).

Sub-pathway: dUMP from dCTP (dUTP route)
Step 1 of 2: dCTP deaminase (EC 3.5.4.13). Genes: dcd (DY262_06755, A0A372EL88)
  dCTP + H2O + H(+) = dUTP + NH4(+) [RHEA:22680]
Step 2 of 2: dUTP diphosphatase (EC 3.6.1.23). Genes: dut (DY262_05865, A0A372EKP6)
  dUTP + H2O = dUMP + diphosphate + H(+) [RHEA:10248]
